Organism: Thermovibrio guaymasensis. Proteins placed by automatic annotation (unreviewed entries).

Sub-pathway: (R)-pantoate from 3-methyl-2-oxobutanoate
Step 1 of 2: 3-methyl-2-oxobutanoate hydroxymethyltransferase (EC 2.1.2.11). Genes: panB (C7457_0531, A0A420W8Q9)
  (6R)-5,10-methylene-5,6,7,8-tetrahydrofolate + 3-methyl-2-oxobutanoate + H2O = 2-dehydropantoate + (6S)-5,6,7,8-tetrahydrofolate [RHEA:11824]
Step 2 of 2: 2-dehydropantoate 2-reductase (EC 1.1.1.169). Genes: C7457_0337 (A0A420W837)
  (R)-pantoate + NADP(+) = 2-dehydropantoate + NADPH + H(+) [RHEA:16233]

Sub-pathway: beta-alanine from L-aspartate
Step 1 of 1: aspartate 1-decarboxylase (EC 4.1.1.11). Genes: panD (C7457_0086, A0A420W7F2)
  L-aspartate + H(+) = beta-alanine + CO2 [RHEA:19497]

Sub-pathway: (R)-pantothenate from (R)-pantoate and beta-alanine
Step 1 of 1: pantoate--beta-alanine ligase (AMP-forming) (EC 6.3.2.1). Genes: panC (C7457_1077, A0A420W6B1)
  (R)-pantoate + beta-alanine + ATP = (R)-pantothenate + AMP + diphosphate + H(+) [RHEA:10912]

Pathway: (R)-pantothenate biosynthesis (cofactor biosynthesis) in Thermovibrio guaymasensis.
